Thiamine diphosphate biosynthesis in Sanguibacteroides justesenii

Class: Cofactor biosynthesis. Proteins placed by automatic annotation (unreviewed entries).

Sub-pathway: thiamine phosphate from 4-amino-2-methyl-5-diphosphomethylpyrimidine and 4-methyl-5-(2-phosphoethyl)-thiazole
Step 1 of 1: thiamine phosphate synthase (EC 2.5.1.3). Genes: thiE (BA92_12280, A0A0C3RD80)
  2-[(2R,5Z)-2-carboxy-4-methylthiazol-5(2H)-ylidene]ethyl phosphate + 4-amino-2-methyl-5-(diphosphooxymethyl)pyrimidine + 2 H(+) = thiamine phosphate + CO2 + diphosphate [RHEA:47844]
  4-methyl-5-(2-phosphooxyethyl)-thiazole + 4-amino-2-methyl-5-(diphosphooxymethyl)pyrimidine + H(+) = thiamine phosphate + diphosphate [RHEA:22328]
  2-(2-carboxy-4-methylthiazol-5-yl)ethyl phosphate + 4-amino-2-methyl-5-(diphosphooxymethyl)pyrimidine + 2 H(+) = thiamine phosphate + CO2 + diphosphate [RHEA:47848]

Sub-pathway: thiamine diphosphate from thiamine phosphate
Step 1 of 1: thiamine-phosphate kinase (EC 2.7.4.16). Genes: thiL (BA92_02795, A0A0C3RHP9)
  thiamine phosphate + ATP = thiamine diphosphate + ADP [RHEA:15913]

Not placed at a step:
Member: phosphomethylpyrimidine synthase (EC 4.1.99.17). Genes: thiC (BA92_12285, A0A0C3NDG9)
  5-amino-1-(5-phospho-beta-D-ribosyl)imidazole + S-adenosyl-L-methionine = 4-amino-2-methyl-5-(phosphooxymethyl)pyrimidine + CO + 5'-deoxyadenosine + formate + L-methionine + 3 H(+) [RHEA:24840]
Member: thiazole synthase (EC 2.8.1.10). Genes: thiG (BA92_12275, A0A0C3R464)
  [ThiS sulfur-carrier protein]-C-terminal-Gly-aminoethanethioate + 2-iminoacetate + 1-deoxy-D-xylulose 5-phosphate = [ThiS sulfur-carrier protein]-C-terminal Gly-Gly + 2-[(2R,5Z)-2-carboxy-4-methylthiazol-5(2H)-ylidene]ethyl phosphate + 2 H2O + H(+) [RHEA:26297]
